Pathway: Protein processing in endoplasmic reticulum - Anastrepha ludens (Mexican fruit fly)
KEGG pathway alud04141
Organism: Anastrepha ludens (Mexican fruit fly) (Eukaryotes > Animals > Insects > Diptera)
The steps and any description are KEGG's general ones. This genome's genes are matched to them by orthology.
Class: Genetic Information Processing > Folding, sorting and degradation

The endoplasmic reticulum (ER) is a subcellular organelle where proteins are folded with the help of lumenal chaperones. Newly synthesized peptides enter the ER via the sec61 pore and are glycosylated. Correctly folded proteins are packaged into transport vesicles that shuttle them to the Golgi complex. Misfolded proteins are retained within the ER lumen in complex with molecular chaperones. Proteins that are terminally misfolded bind to BiP and are directed toward degradation through the proteasome in a process called ER-associated degradation (ERAD). Accumulation of misfolded proteins in the ER causes ER stress and activates a signaling pathway called the unfolded protein response (UPR). In certain severe situations, however, the protective mechanisms activated by the UPR are not sufficient to restore normal ER function and cells die by apoptosis.

Interactions and regulation (reference wiring, genes placed by orthology):
- Sec13/Sec31 binds Sec23/Sec24CD/Sec24AB and Sar1.
- 128863388 [PREB] activates Sar1.
- Ero1L activates Pdi/CaBP1/wbl.
- 128860287 [BCAP31] binds the complex of l(1)G0320 group (l(1)G0320, SsRbeta, Tapdelta, 128864240 [SSR3]) + Sec61alpha/Sec61beta/128856723 [SEC61G].
- Svip inhibits Gint3 group (Gint3, p47, 128859748 [UBXN1_4], 128861110 [UBXN1_4]) and Npl4.
- Svip binds TER94.
- Gint3 group binds TER94.
- Npl4 binds TER94 and Ufd1-like.
- PEK activates eIF2alpha by phosphorylation.
- eIF2alpha activates crc.
- wfs1 inhibits Atf6.
- Ire1 activates Xbp1.
- Ask1 activates 128859005 [MAP2K7].
- 128859005 [MAP2K7] activates bsk.

Genes:
- Sec61alpha (128863745): protein transport protein Sec61 subunit alpha [K10956]
- Sec61beta (128866764): protein transport protein Sec61 subunit beta [K09481]
- 128856723: protein transport protein Sec61 gamma-2 subunit [K07342]
- Trp1 (128865279): translocation protein SEC62 isoform X1 [K12275]
- Sec63 (128859915): translocation protein SEC63 homolog [K09540]
- 128863703: dolichyl-diphosphooligosaccharide--protein glycosyltransferase subunit 1 [K12666]
- OstDelta (128866065): dolichyl-diphosphooligosaccharide--protein glycosyltransferase subunit 2 [K12667]
- Dad1 (128862979): dolichyl-diphosphooligosaccharide--protein glycosyltransferase subunit DAD1 [K12668]
- Ost48 (128857325): dolichyl-diphosphooligosaccharide--protein glycosyltransferase 48 kDa subunit [K12670]
- 128865713: dolichyl-diphosphooligosaccharide--protein glycosyltransferase subunit 4 isoform X1 [K00730]
- Stt3A (128857951): dolichyl-diphosphooligosaccharide--protein glycosyltransferase subunit STT3A [K07151; EC 2.4.99.18]
- Stt3B (128866283): dolichyl-diphosphooligosaccharide--protein glycosyltransferase subunit STT3B [K07151; EC 2.4.99.18]
- Ostgamma (128865039): tumor suppressor candidate 3 [K19478]
- 128863793: putative oligosaccharyltransferase complex subunit CG9662 [K26501]
- kud (128861152): transmembrane protein 258 [K26502]
- 128857067: protein KRTCAP2 homolog [K28202]
- 128857939: protein KRTCAP2 homolog [K28202]
- GCS1 (128857238): uncharacterized protein LOC128857238 [K01228; EC 3.2.1.106]
- Sil1 (128867139): nucleotide exchange factor Sil1 [K14001]
- Grp170 (128858681): hypoxia up-regulated protein 1 [K09486]
- Hsc70-3 (128858177): endoplasmic reticulum chaperone BiP [K09490; EC 5.6.1.10]
- shv (128862882): dnaJ homolog shv [K09517]
- 128857832: uncharacterized protein F54F2.9 [K09521]
- P58IPK (128861847): dnaJ homolog subfamily C member 3 [K09523]
- Gp93 (128854769): endoplasmin [K09487]
- GCS2alpha (128857058): neutral alpha-glucosidase AB isoform X1 [K05546; EC 3.2.1.207]
- GCS2beta (128863282): glucosidase 2 subunit beta [K08288]
- Cnx99A (128855911): calnexin isoform X1 [K08054]
- 128868687: protein disulfide-isomerase A3 [K08056; EC 5.3.4.1]
- 128866557: calreticulin [K08057]
- alpha-Man-Ia (128857929): mannosyl-oligosaccharide alpha-1,2-mannosidase IA [K01230; EC 3.2.1.113]
- alpha-Man-Ib (128855495): endoplasmic reticulum mannosyl-oligosaccharide 1,2-alpha-mannosidase [K23741; EC 3.2.1.209]
- 128855498: vesicular integral-membrane protein VIP36 [K10082]
- ergic53 (128860455): protein ERGIC-53 [K10080]
- 128863388: prolactin regulatory element-binding protein isoform X1 [K14003]
- Sar1 (128855053): GTP-binding protein SAR1 [K07953; EC 3.6.5.-]
- Sec13 (128859693): protein SEC13 homolog [K14004]
- Sec31 (128868395): protein transport protein Sec31A isoform X1 [K14005]
- Sec23 (128855123): protein transport protein Sec23A isoform X1 [K14006]
- Sec24CD (128863056): protein transport protein Sec24C [K14007]
- Sec24AB (128868802): protein transport protein Sec24A [K14007]
- Uggt (128860792): UDP-glucose:glycoprotein glucosyltransferase [K11718; EC 2.4.1.-]
- Edem1 (128858344): ER degradation-enhancing alpha-mannosidase-like protein 2 [K10085]
- Edem2 (128862765): ER degradation-enhancing alpha-mannosidase-like protein 3 isoform X1 [K10086]
- Pdi (128860493): protein disulfide-isomerase [K09580; EC 5.3.4.1]
- CaBP1 (128863176): protein disulfide-isomerase A6 homolog [K09584; EC 5.3.4.1]
- wbl (128866281): protein windbeutel [K09586]
- Ero1L (128859574): ero1-like protein [K10950; EC 1.8.4.-]
- 128862895: endoplasmic reticulum lectin 1 [K14008]
- l(1)G0320 (128856483): translocon-associated protein subunit alpha [K13249]
- SsRbeta (128860038): translocon-associated protein subunit beta [K13250]
- 128864240: translocon-associated protein subunit gamma [K13251]
- Tapdelta (128868794): translocon-associated protein subunit delta [K04571]
- 128860287: B-cell receptor-associated protein 31 [K14009]
- TRAM (128862051): translocating chain-associated membrane protein 1-like 1 [K14010]
- Der-1 (128862930): derlin-1 [K11519]
- Der-2 (128858355): derlin-2 [K13989]
- 128859748: UBX domain-containing protein 1 [K24348]
- 128861110: UBX domain-containing protein 4 [K24348]
- Gint3 (128868858): UBX domain-containing protein 6 [K14011]
- p47 (128866829): NSFL1 cofactor p47 [K14012]
- Svip (128860030): small VCP/p97-interacting protein [K14014]
- TER94 (128866364): transitional endoplasmic reticulum ATPase TER94 [K13525]
- Npl4 (128863149): nuclear protein localization protein 4 homolog [K14015]
- Ufd1-like (128861016): ubiquitin fusion degradation protein 1 homolog [K14016]
- 128855377: heat shock protein 68-like [K03283]
- 128855378: heat shock protein 68 [K03283]
- 128855840: heat shock 70 kDa protein cognate 2 [K03283]
- Hsc70-1 (128860213): heat shock 70 kDa protein cognate 1 [K03283]
- Hsc70-4 (128862315): heat shock 70 kDa protein cognate 4 [K03283]
- 128864330: heat shock protein 70 [K03283]
- 128864331: heat shock protein 70 [K03283]
- 128865421: heat shock protein 70-like [K03283]
- Droj2 (128854918): dnaJ homolog subfamily A member 4 [K09502]
- DnaJ-H (128864021): dnaJ homolog subfamily A member 4 [K09503]
- 128868897: dnaJ homolog subfamily B member 12 [K09518]
- 128871844: dnaJ homolog subfamily B member 12 [K09518]
- Csp (128860230): dnaJ homolog subfamily C member 5 homolog isoform X1 [K09525]
- Hsp83 (128859591): heat shock protein 83 [K04079]
- Hsc70Cb (128860808): heat shock 70 kDa protein 4 isoform X1 [K09485]
- 128861133: uncharacterized protein LOC128861133 isoform X1 [K09556]
- 128862921: uncharacterized protein LOC128862921 isoform X1 [K09562]
- l(2)efl (128868249): protein lethal(2)essential for life [K09542]
- Yod1 (128859697): ubiquitin thioesterase OTU1 [K13719; EC 3.1.2.-]
- 128863595: phospholipase A-2-activating protein-like [K14018]
- 128863755: phospholipase A-2-activating protein-like [K14018]
- 128856623: UV excision repair protein RAD23 homolog B [K10839]
- 128857597: UV excision repair protein RAD23 homolog A-like [K10839]
- Rad23 (128869475): UV excision repair protein RAD23 homolog A isoform X1 [K10839]
- Ubqn (128859139): ubiquilin-1 [K04523]
- Pngl (128868120): peptide-N(4)-(N-acetyl-beta- glucosaminyl)asparagine amidase [K01456; EC 3.5.1.52]
- Ube4B (128863614): ubiquitin conjugation factor E4 B [K10597; EC 2.3.2.27]
- PEK (128871766): eukaryotic translation initiation factor 2-alpha kinase [K08860; EC 2.7.11.1]
- eIF2alpha (128856675): eukaryotic translation initiation factor 2 subunit 1 [K03237]
- crc (128863081): cyclic AMP-dependent transcription factor ATF-4 [K04374]
- Atf6 (128866555): cyclic AMP-dependent transcription factor ATF-6 alpha [K09054]
- wfs1 (128855505): wolframin [K14020]
- S1P (128860475): membrane-bound transcription factor site-1 protease [K08653; EC 3.4.21.112]
- S2P (128867999): membrane-bound transcription factor site-2 protease [K07765; EC 3.4.24.85]
- Xbp1 (128868899): uncharacterized protein LOC128868899 [K09027]
- Ire1 (128867741): serine/threonine-protein kinase/endoribonuclease IRE1 [K08852; EC 2.7.11.1, 3.1.26.-]
- Ask1 (128866171): mitogen-activated protein kinase kinase kinase 15 [K04426; EC 2.7.11.25]
- 128859005: dual specificity mitogen-activated protein kinase kinase hemipterous-like [K04431; EC 2.7.12.2]
- bsk (128863392): stress-activated protein kinase JNK [K04440; EC 2.7.11.24]
- 128859961: E3 ubiquitin-protein ligase MARCHF6 [K10661; EC 2.3.2.27]
- 128859144: ubiquitin-conjugating enzyme E2 J2-like [K04554; EC 2.3.2.23]
- 128859156: ubiquitin-conjugating enzyme E2 J2-like [K04554; EC 2.3.2.23]
- Ube2g1 (128866791): ubiquitin-conjugating enzyme E2 G1 [K10575; EC 2.3.2.23]
- Ubc7 (128857792): ubiquitin-conjugating enzyme E2 G2 [K04555; EC 2.3.2.23]
- sip3 (128868445): E3 ubiquitin-protein ligase HRD1 [K10601; EC 2.3.2.27]
- sordd1 (128857858): E3 ubiquitin-protein ligase RNF185 [K10666; EC 2.3.2.27]
- Hrd3 (128854960): protein sel-1 homolog 1 [K14026]
- STUB1 (128863373): E3 ubiquitin-protein ligase CHIP [K09561; EC 2.3.2.27]
- eff (128871958): ubiquitin-conjugating enzyme E2-17 kDa [K06689; EC 2.3.2.23]
- park (128860566): E3 ubiquitin-protein ligase parkin isoform X1 [K04556; EC 2.3.2.31]
- Roc1a (128856272): RING-box protein 1A [K03868; EC 2.3.2.32]
- 128856899: RING-box protein 1-like [K03868; EC 2.3.2.32]
- Cul1 (128866584): cullin homolog 1 [K03347]
- 128856266: uncharacterized protein LOC128856266 [K03094]
- SkpA (128856267): S-phase kinase-associated protein 1 [K03094]
